Organism: Oropetium thomaeum
Source: MapMan bin assignment (PLAZA 5.0)

Genes assigned to this bin (2):
- Ot_Chr3_g18001
- Ot_Chr7_g10403

MapMan bin: Protein biosynthesis > ribosome biogenesis > large ribosomal subunit (LSU) > LSU processome > 60S ribosomal subunit cytoplasmic maturation > ribosome assembly factor (eIF6)
Identifier: 17.1.2.2.3.8
Parent bin: Protein biosynthesis > ribosome biogenesis > large ribosomal subunit (LSU) > LSU processome > 60S ribosomal subunit cytoplasmic maturation
